Pathway: Purine metabolism - Carassius gibelio (silver crucian carp)
KEGG pathway cgib00230
Organism: Carassius gibelio (silver crucian carp) (Eukaryotes > Animals > Fishes > Cypriniformes)
The steps and any description are KEGG's general ones. This genome's genes are matched to them by orthology.
Class: Metabolism > Nucleotide metabolism

De novo purine biosynthesis, PRPP + glutamine => IMP (module M00048, complete in this genome)
Step 1: 5-Phospho-alpha-D-ribose 1-diphosphate + L-Glutamine => 5-Phosphoribosylamine. 5-Phosphoribosylamine + Diphosphate + L-Glutamate <=> L-Glutamine + 5-Phospho-alpha-D-ribose 1-diphosphate + H2O (R01072, EC 2.4.2.14). Catalysed by amidophosphoribosyltransferase: 127938625, ppat (127984092).
Step 2: 5-Phosphoribosylamine => 5'-Phosphoribosylglycinamide. ATP + 5-Phosphoribosylamine + Glycine <=> ADP + Orthophosphate + 5'-Phosphoribosylglycinamide (R04144, EC 6.3.4.13). Catalysed by phosphoribosylamine--glycine ligase / phosphoribosylglycinamide formyltransferase / phosphoribosylformylglycinamidine cyclo-ligase: gart (128014879).
Step 3: 5'-Phosphoribosylglycinamide => 5'-Phosphoribosyl-N-formylglycinamide. 10-Formyltetrahydrofolate + 5'-Phosphoribosylglycinamide <=> Tetrahydrofolate + 5'-Phosphoribosyl-N-formylglycinamide (R04325, EC 2.1.2.2). Catalysed by phosphoribosylamine--glycine ligase / phosphoribosylglycinamide formyltransferase / phosphoribosylformylglycinamidine cyclo-ligase: gart.
Step 4: 5'-Phosphoribosyl-N-formylglycinamide => 2-(Formamido)-N1-(5'-phosphoribosyl)acetamidine. ATP + 5'-Phosphoribosyl-N-formylglycinamide + L-Glutamine + H2O <=> ADP + Orthophosphate + 2-(Formamido)-N1-(5'-phosphoribosyl)acetamidine + L-Glutamate (R04463, EC 6.3.5.3). Catalysed by phosphoribosylformylglycinamidine synthase: 127938802, 127984082.
Step 5: 2-(Formamido)-N1-(5'-phosphoribosyl)acetamidine => Aminoimidazole ribotide. ATP + 2-(Formamido)-N1-(5'-phosphoribosyl)acetamidine <=> ADP + Orthophosphate + Aminoimidazole ribotide (R04208, EC 6.3.3.1). Catalysed by phosphoribosylamine--glycine ligase / phosphoribosylglycinamide formyltransferase / phosphoribosylformylglycinamidine cyclo-ligase: gart.
Step 6: Aminoimidazole ribotide => 5-Carboxyamino-1-(5-phospho-D-ribosyl)imidazole. Reaction R07404. No gene is listed for this step.
Step 7: 5-Carboxyamino-1-(5-phospho-D-ribosyl)imidazole <=> 1-(5-Phospho-D-ribosyl)-5-amino-4-imidazolecarboxylate. Reaction R07405. No gene is listed for this step.
Alternative to steps 6-7: Aminoimidazole ribotide <=> 1-(5-Phospho-D-ribosyl)-5-amino-4-imidazolecarboxylate. 1-(5-Phospho-D-ribosyl)-5-amino-4-imidazolecarboxylate <=> Aminoimidazole ribotide + CO2 (R04209, EC 4.1.1.21). Catalysed by phosphoribosylaminoimidazole carboxylase / phosphoribosylaminoimidazole-succinocarboxamide synthase: 127938623, paics (127984087).
Step 8: 1-(5-Phospho-D-ribosyl)-5-amino-4-imidazolecarboxylate <=> 1-(5'-Phosphoribosyl)-5-amino-4-(N-succinocarboxamide)-imidazole. ATP + 1-(5-Phospho-D-ribosyl)-5-amino-4-imidazolecarboxylate + L-Aspartate <=> ADP + Orthophosphate + 1-(5'-Phosphoribosyl)-5-amino-4-(N-succinocarboxamide)-imidazole (R04591, EC 6.3.2.6). Catalysed by phosphoribosylaminoimidazole carboxylase / phosphoribosylaminoimidazole-succinocarboxamide synthase: 127938623, paics.
Step 9: 1-(5'-Phosphoribosyl)-5-amino-4-(N-succinocarboxamide)-imidazole <=> 1-(5'-Phosphoribosyl)-5-amino-4-imidazolecarboxamide. 1-(5'-Phosphoribosyl)-5-amino-4-(N-succinocarboxamide)-imidazole <=> Fumarate + 1-(5'-Phosphoribosyl)-5-amino-4-imidazolecarboxamide (R04559, EC 4.3.2.2). Catalysed by adenylosuccinate lyase: 127946227, adsl (127953555).
Step 10: 1-(5'-Phosphoribosyl)-5-amino-4-imidazolecarboxamide => 1-(5'-Phosphoribosyl)-5-formamido-4-imidazolecarboxamide. 10-Formyltetrahydrofolate + 1-(5'-Phosphoribosyl)-5-amino-4-imidazolecarboxamide <=> Tetrahydrofolate + 1-(5'-Phosphoribosyl)-5-formamido-4-imidazolecarboxamide (R04560, EC 2.1.2.3). Catalysed by phosphoribosylaminoimidazolecarboxamide formyltransferase / IMP cyclohydrolase: atic (127949682).
Step 11: 1-(5'-Phosphoribosyl)-5-formamido-4-imidazolecarboxamide <=> IMP. IMP + H2O <=> 1-(5'-Phosphoribosyl)-5-formamido-4-imidazolecarboxamide (R01127, EC 3.5.4.10). Catalysed by phosphoribosylaminoimidazolecarboxamide formyltransferase / IMP cyclohydrolase: atic.

Adenine ribonucleotide degradation, AMP => Urate (module M00958, complete in this genome)
Step 1: AMP => IMP. AMP + H2O <=> IMP + Ammonia (R00181, EC 3.5.4.6). Catalysed by AMP deaminase: 127934732, ampd2a (127942710), ampd2b (127962914), ampd1 (127963609), 127977273, 127987703, ampd3a (128016502), 128018640, 128018921.
Step 2: IMP => Inosine. IMP + H2O <=> Inosine + Orthophosphate (R01126, EC 3.1.3.5). Catalysed by 5'-nucleotidase: 127935001, 127938969, 127947279, nt5c2b (127948970), 127966730, 127969367, 127970078, nt5c1ba (127970609), 127975995, nt5c1aa (127978578), 127983727, 128015843, 128021351, nt5c2a (128026157), 128026787; 5'-nucleotidase: 127938314, 127984102.
Step 3: From the substrate of step 1: AMP => Adenosine. AMP + H2O <=> Adenosine + Orthophosphate (R00183, EC 3.1.3.5). Catalysed by 5'-nucleotidase: 127935001, 127938969, 127947279, nt5c2b, 127966730, 127969367, 127970078, nt5c1ba, 127975995, nt5c1aa, 127983727, 128015843, 128021351, nt5c2a, 128026787; 5'-nucleotidase: 127938314, 127984102.
Step 4: Adenosine => Inosine. Adenosine + H2O <=> Inosine + Ammonia (R01560, EC 3.5.4.4). Catalysed by adenosine deaminase: 127944228, ada (128012091); purine-nucleoside/S-methyl-5'-thioadenosine phosphorylase / adenosine deaminase: lacc1 (128019515); adenosine deaminase CECR1: 127946647, ada2b (127956784), ada2a (128014134).
Step 5: Inosine <=> Hypoxanthine. Inosine + Orthophosphate <=> Hypoxanthine + alpha-D-Ribose 1-phosphate (R01863, EC 2.4.2.1). Catalysed by purine-nucleoside phosphorylase: 127934743, 127938409, pnp5b (127950834), 127961296, pnp4a (127968435), pnp4b (127975347), 127976995, 128017428, 128030487; purine-nucleoside/S-methyl-5'-thioadenosine phosphorylase / adenosine deaminase: lacc1.
Step 6: Hypoxanthine => Xanthine. Hypoxanthine + NAD+ + H2O <=> Xanthine + NADH + H+ (R01768, EC 1.17.1.4). Catalysed by xanthine dehydrogenase/oxidase: 127933610, 127976496. Alternatively: Hypoxanthine + Oxygen + H2O <=> Xanthine + Hydrogen peroxide (R01769, EC 1.17.3.2). Catalysed by xanthine dehydrogenase/oxidase: 127933610, 127976496.
Step 7: Xanthine => Urate. Xanthine + NAD+ + H2O <=> Urate + NADH + H+ (R02103, EC 1.17.1.4). Catalysed by xanthine dehydrogenase/oxidase: 127933610, 127976496. Alternatively: Xanthine + H2O + Oxygen <=> Urate + Hydrogen peroxide (R02107, EC 1.17.3.2). Catalysed by xanthine dehydrogenase/oxidase: 127933610, 127976496.

Purine degradation, xanthine => urea (module M00546, complete in this genome)
Step 1: Xanthine => Urate. Reaction R02103 (127933610, 127976496), as in step 7 of module M00958. Alternatively: Reaction R02107 (127933610, 127976496), as in step 7 of module M00958.
Step 2: Urate => 5-Hydroxyisourate. Urate + Oxygen + H2O <=> 5-Hydroxyisourate + Hydrogen peroxide (R02106, EC 1.7.3.3). Catalysed by urate oxidase: uox (128022626).
Step 3: 5-Hydroxyisourate => 5-Hydroxy-2-oxo-4-ureido-2,5-dihydro-1H-imidazole-5-carboxylate. 5-Hydroxyisourate + H2O <=> 5-Hydroxy-2-oxo-4-ureido-2,5-dihydro-1H-imidazole-5-carboxylate (R06601, EC 3.5.2.17). Catalysed by 5-hydroxyisourate hydrolase: uraha (127934066), urahb (127947197).
Step 4: 5-Hydroxy-2-oxo-4-ureido-2,5-dihydro-1H-imidazole-5-carboxylate => (S)-Allantoin. 5-Hydroxy-2-oxo-4-ureido-2,5-dihydro-1H-imidazole-5-carboxylate <=> (S)-Allantoin + CO2 (R06604, EC 4.1.1.97). Catalysed by 2-oxo-4-hydroxy-4-carboxy-5-ureidoimidazoline decarboxylase: 127946393, urad (128012907).
Step 5: (S)-Allantoin <=> Allantoate. (S)-Allantoin + H2O <=> Allantoate (R02425, EC 3.5.2.5). Catalysed by allantoinase: zgc:103559 (127958979).
Step 6: Allantoate <=> Urea. Allantoate + H2O <=> (S)-Ureidoglycolate + Urea (R02422, EC 3.5.3.4). Catalysed by allantoicase: allc (127984260).

Adenine ribonucleotide biosynthesis, IMP => ADP,ATP (module M00049, complete in this genome)
Step 1: IMP => N6-(1,2-Dicarboxyethyl)-AMP. GTP + IMP + L-Aspartate <=> GDP + Orthophosphate + N6-(1,2-Dicarboxyethyl)-AMP (R01135, EC 6.3.4.4). Catalysed by adenylosuccinate synthase: 127933143, 127938973, 127942089, 127970744, adss1 (127976561), 127986234, 128026324.
Step 2: N6-(1,2-Dicarboxyethyl)-AMP => AMP. N6-(1,2-Dicarboxyethyl)-AMP <=> Fumarate + AMP (R01083, EC 4.3.2.2). Catalysed by adenylosuccinate lyase: 127946227, adsl.
Step 3: AMP <=> ADP. ATP + AMP <=> 2 ADP (R00127, EC 2.7.4.3). Catalysed by adenylate kinase: ak2 (127935720), 127951693, 127957244, ak5l (127957310), ak4 (127960128), ak7b (127976363), 127978528, 127978603, 127988727, 127989506, ak8 (128008726), 128015619, 128025844; adenylate kinase: ak6 (127958540), 128010458; adenylate/nucleoside-diphosphate kinase: ak9 (127983354). Alternatively: Nucleoside triphosphate + AMP <=> NDP + ADP (R00333, EC 2.7.4.10). Catalysed by nucleoside-triphosphate--adenylate kinase: 127966313, ak3 (128021532).
Step 4: ADP <=> ATP. ATP + NDP <=> ADP + Nucleoside triphosphate (R00331, EC 2.7.4.6). Catalysed by nucleoside-diphosphate kinase: 127934901, 127938066, 127947691, nme4 (127951800), nme3 (127953604), 127955031, 127969159, nme6 (127983364), 128015587, 128025218; adenylate/nucleoside-diphosphate kinase: ak9.

Guanine ribonucleotide biosynthesis, IMP => GDP,GTP (module M00050, complete in this genome)
Step 1: IMP => Xanthosine 5'-phosphate. IMP + NAD+ + H2O <=> Xanthosine 5'-phosphate + NADH + H+ (R01130, EC 1.1.1.205). Catalysed by IMP dehydrogenase: 127933785, 127956742, impdh2 (127963461), 127974377, impdh1a (127977010), 128018581.
Step 2: Xanthosine 5'-phosphate => GMP. ATP + Xanthosine 5'-phosphate + Ammonia <=> AMP + Diphosphate + GMP (R01230, EC 6.3.5.2). Catalysed by GMP synthase (glutamine-hydrolysing): 127934355, gmps (127977728). Alternatively: ATP + Xanthosine 5'-phosphate + L-Glutamine + H2O <=> AMP + Diphosphate + GMP + L-Glutamate (R01231, EC 6.3.5.2). Catalysed by GMP synthase (glutamine-hydrolysing): 127934355, gmps.
Step 3: GMP <=> GDP. ATP + GMP <=> ADP + GDP (R00332, EC 2.7.4.8). Catalysed by guanylate kinase: guk1a (127950902), guk1b (127963049), 128018802, 128024948.
Step 4: GDP <=> GTP. ATP + GDP <=> ADP + GTP (R00330, EC 2.7.4.6). Catalysed by nucleoside-diphosphate kinase: 127934901, 127938066, 127947691, nme4, nme3, 127955031, 127969159, nme6, 128015587, 128025218; adenylate/nucleoside-diphosphate kinase: ak9.

Guanine ribonucleotide degradation, GMP => Urate (module M00959, complete in this genome)
Step 1: GMP => Guanosine. GMP + H2O <=> Guanosine + Orthophosphate (R01227, EC 3.1.3.5). Catalysed by 5'-nucleotidase: 127935001, 127938969, 127947279, nt5c2b, 127966730, 127969367, 127970078, nt5c1ba, 127975995, nt5c1aa, 127983727, 128015843, 128021351, nt5c2a, 128026787; 5'-nucleotidase: 127938314, 127984102.
Step 2: Guanosine <=> Guanine. Guanosine + Orthophosphate <=> Guanine + alpha-D-Ribose 1-phosphate (R02147, EC 2.4.2.1). Catalysed by purine-nucleoside phosphorylase: 127934743, 127938409, pnp5b, 127961296, pnp4a, pnp4b, 127976995, 128017428, 128030487; purine-nucleoside/S-methyl-5'-thioadenosine phosphorylase / adenosine deaminase: lacc1.
Step 3: Guanine => Xanthine. Guanine + H2O <=> Xanthine + Ammonia (R01676, EC 3.5.4.3). Catalysed by guanine deaminase: gda (127957292), 128010658.
Step 4: Xanthine => Urate. Reaction R02103 (127933610, 127976496), as in step 7 of module M00958. Alternatively: Reaction R02107 (127933610, 127976496), as in step 7 of module M00958.

Deoxyribonucleotide biosynthesis, ADP/GDP/CDP/UDP => dATP/dGTP/dCTP/dUTP (module M00053, complete in this genome)
Step 1: ADP => dADP. dADP + Thioredoxin disulfide + H2O <=> Thioredoxin + ADP (R02017, EC 1.17.4.1). Catalysed by ribonucleoside-diphosphate reductase subunit M1: 127942045, 127986385; ribonucleoside-diphosphate reductase subunit M2: 127935085, 127938948, rrm2b (127978554), 127984438.
Step 2: dADP <=> dATP. ATP + dADP <=> ADP + dATP (R01137, EC 2.7.4.6). Catalysed by nucleoside-diphosphate kinase: 127934901, 127938066, 127947691, nme4, nme3, 127955031, 127969159, nme6, 128015587, 128025218; adenylate/nucleoside-diphosphate kinase: ak9.
Step 3: New starting compound: GDP => dGDP. dGDP + Thioredoxin disulfide + H2O <=> GDP + Thioredoxin (R02019, EC 1.17.4.1). Catalysed by ribonucleoside-diphosphate reductase subunit M1: 127942045, 127986385; ribonucleoside-diphosphate reductase subunit M2: 127935085, 127938948, rrm2b, 127984438.
Step 4: dGDP <=> dGTP. ATP + dGDP <=> ADP + dGTP (R01857, EC 2.7.4.6). Catalysed by nucleoside-diphosphate kinase: 127934901, 127938066, 127947691, nme4, nme3, 127955031, 127969159, nme6, 128015587, 128025218; adenylate/nucleoside-diphosphate kinase: ak9.
Step 5: New starting compound: CDP => dCDP. dCDP + Thioredoxin disulfide + H2O <=> Thioredoxin + CDP (R02024, EC 1.17.4.1). Catalysed by ribonucleoside-diphosphate reductase subunit M1: 127942045, 127986385; ribonucleoside-diphosphate reductase subunit M2: 127935085, 127938948, rrm2b, 127984438.
Step 6: dCDP => dCTP. ATP + dCDP <=> ADP + dCTP (R02326, EC 2.7.4.6). Catalysed by nucleoside-diphosphate kinase: 127934901, 127938066, 127947691, nme4, nme3, 127955031, 127969159, nme6, 128015587, 128025218; adenylate/nucleoside-diphosphate kinase: ak9.
Step 7: New starting compound: UDP => dUDP. dUDP + Thioredoxin disulfide + H2O <=> Thioredoxin + UDP (R02018, EC 1.17.4.1). Catalysed by ribonucleoside-diphosphate reductase subunit M1: 127942045, 127986385; ribonucleoside-diphosphate reductase subunit M2: 127935085, 127938948, rrm2b, 127984438.
Step 8: dUDP => dUTP. ATP + dUDP <=> ADP + dUTP (R02331, EC 2.7.4.6). Catalysed by nucleoside-diphosphate kinase: 127934901, 127938066, 127947691, nme4, nme3, 127955031, 127969159, nme6, 128015587, 128025218; adenylate/nucleoside-diphosphate kinase: ak9.

Further reactions
D-Ribose 5-phosphate => 5-Phospho-alpha-D-ribose 1-diphosphate. ATP + D-Ribose 5-phosphate <=> AMP + 5-Phospho-alpha-D-ribose 1-diphosphate (R01049, EC 2.7.6.1). Catalysed by ribose-phosphate pyrophosphokinase: 127957547, 127970994, 128011723, 128026889.
1-(5'-Phosphoribosyl)-5-amino-4-imidazolecarboxamide <=> 5-Amino-4-imidazolecarboxyamide. 1-(5'-Phosphoribosyl)-5-amino-4-imidazolecarboxamide + Diphosphate <=> 5-Amino-4-imidazolecarboxyamide + 5-Phospho-alpha-D-ribose 1-diphosphate (R04378, EC 2.4.2.7). Catalysed by adenine phosphoribosyltransferase: aprt (127962202), 128016590.
Hypoxanthine => IMP. IMP + Diphosphate <=> Hypoxanthine + 5-Phospho-alpha-D-ribose 1-diphosphate (R01132, EC 2.4.2.8). Catalysed by hypoxanthine phosphoribosyltransferase: hprt1l (127947154), 127971323, 128013716, 128027262.
Adenine <=> Deoxyadenosine. Deoxyadenosine + Orthophosphate <=> Adenine + 2-Deoxy-D-ribose 1-phosphate (R02557, EC 2.4.2.1). Catalysed by purine-nucleoside phosphorylase: 127934743, 127938409, pnp5b, 127961296, pnp4a, pnp4b, 127976995, 128017428, 128030487.
Deoxyadenosine => dAMP. ATP + Deoxyadenosine <=> ADP + dAMP (R02089, EC 2.7.1.76). Catalysed by deoxycitidine/deoxyadenosine/deoxyguanosine kinase: 127941400, 127941402, 127985390, dck (127985472).
dAMP <=> dADP. ATP + dAMP <=> ADP + dADP (R01547, EC 2.7.4.3). Catalysed by adenylate kinase: ak2, 127951693, 127957244, ak5l, ak4, ak7b, 127978528, 127978603, 127988727, 127989506, ak8, 128015619, 128025844; adenylate kinase: ak6, 128010458; adenylate/nucleoside-diphosphate kinase: ak9.
dAMP <=> Deoxyadenosine. dAMP + H2O <=> Deoxyadenosine + Orthophosphate (R02088, EC 3.1.3.5, 3.1.3.89). Catalysed by 5'-nucleotidase: 127935001, 127938969, 127947279, nt5c2b, 127966730, 127969367, 127970078, nt5c1ba, 127975995, nt5c1aa, 127983727, 128015843, 128021351, nt5c2a, 128026787; 5'-deoxynucleotidase: 127938245, hddc2 (127984254); 5'-nucleotidase: 127938314, 127984102.
Deoxyadenosine => Deoxyinosine. Deoxyadenosine + H2O <=> Deoxyinosine + Ammonia (R02556, EC 3.5.4.4). Catalysed by adenosine deaminase: 127944228, ada; adenosine deaminase CECR1: 127946647, ada2b, ada2a.
Deoxyinosine <=> Hypoxanthine. Deoxyinosine + Orthophosphate <=> Hypoxanthine + 2-Deoxy-D-ribose 1-phosphate (R02748, EC 2.4.2.1). Catalysed by purine-nucleoside phosphorylase: 127934743, 127938409, pnp5b, 127961296, pnp4a, pnp4b, 127976995, 128017428, 128030487.
Adenine => 8-Hydroxyadenine. Adenine + NAD+ + H2O <=> 8-Hydroxyadenine + NADH + H+ (R12987, EC 1.17.1.4). Catalysed by xanthine dehydrogenase/oxidase: 127933610, 127976496.
8-Hydroxyadenine => 2,8-Dihydroxyadenine. 8-Hydroxyadenine + NAD+ + H2O <=> 2,8-Dihydroxyadenine + NADH + H+ (R12988, EC 1.17.1.4). Catalysed by xanthine dehydrogenase/oxidase: 127933610, 127976496.
8-Hydroxyadenine => 2,8-Dihydroxyadenine. 8-Hydroxyadenine + H2O + Oxygen <=> 2,8-Dihydroxyadenine + Hydrogen peroxide (R12990, EC 1.17.3.2). Catalysed by xanthine dehydrogenase/oxidase: 127933610, 127976496.
Adenine => 8-Hydroxyadenine. Adenine + H2O + Oxygen <=> 8-Hydroxyadenine + Hydrogen peroxide (R12989, EC 1.17.3.2). Catalysed by xanthine dehydrogenase/oxidase: 127933610, 127976496.
AMP <=> Adenine. AMP + Diphosphate <=> Adenine + 5-Phospho-alpha-D-ribose 1-diphosphate (R00190, EC 2.4.2.7). Catalysed by adenine phosphoribosyltransferase: aprt, 128016590.
Adenosine <=> AMP. ATP + Adenosine <=> ADP + AMP (R00185, EC 2.7.1.20). Catalysed by adenosine kinase: 127968820, adka (127970315), 128025540, 128026211.
Adenosine <=> Adenine. Adenosine + Orthophosphate <=> Adenine + alpha-D-Ribose 1-phosphate (R01561, EC 2.4.2.1). Catalysed by purine-nucleoside phosphorylase: 127934743, 127938409, pnp5b, 127961296, pnp4a, pnp4b, 127976995, 128017428, 128030487; purine-nucleoside/S-methyl-5'-thioadenosine phosphorylase / adenosine deaminase: lacc1.
Xanthine => Xanthosine 5'-phosphate. Xanthosine 5'-phosphate + Diphosphate <=> Xanthine + 5-Phospho-alpha-D-ribose 1-diphosphate (R02142, EC 2.4.2.8). Catalysed by hypoxanthine phosphoribosyltransferase: hprt1l, 127971323, 128013716, 128027262.
Xanthosine 5'-phosphate => Xanthosine. Xanthosine 5'-phosphate + H2O <=> Xanthosine + Orthophosphate (R02719, EC 3.1.3.5). Catalysed by 5'-nucleotidase: 127935001, 127938969, 127947279, nt5c2b, 127966730, 127969367, 127970078, nt5c1ba, 127975995, nt5c1aa, 127983727, 128015843, 128021351, nt5c2a, 128026787; 5'-nucleotidase: 127938314, 127984102.
Xanthosine <=> Xanthine. Xanthosine + Orthophosphate <=> Xanthine + alpha-D-Ribose 1-phosphate (R02297, EC 2.4.2.1). Catalysed by purine-nucleoside phosphorylase: 127934743, 127938409, pnp5b, 127961296, pnp4a, pnp4b, 127976995, 128017428, 128030487.
ADP => AMP. ADP + H2O <=> AMP + Orthophosphate (R00122, EC 3.6.1.5). Catalysed by apyrase: 127959509, 127969316, 127975029, 128015796, 128025370, 128030945.
P1,P4-Bis(5'-adenosyl)tetraphosphate => ATP. P1,P4-Bis(5'-adenosyl)tetraphosphate + H2O <=> ATP + AMP (R00184, EC 3.6.1.17). Catalysed by bis(5'-nucleosidyl)-tetraphosphatase: nudt2 (127986638).
ATP => ADP. ATP + H2O <=> ADP + Orthophosphate (R00086, EC 3.6.1.15, 3.6.1.5, 3.6.1.-). Catalysed by adenosinetriphosphatase: 127957699, entpd2a.2 (127957700), entpd2b (127986458), 128008865; apyrase: 127959509, 127969316, 127975029, 128015796, 128025370, 128030945; nucleoside-triphosphatase: ntpcr (127970299).
ATP => AMP. ATP + H2O <=> AMP + Diphosphate (R00087, EC 3.6.1.9). Catalysed by ectonucleotide pyrophosphatase/phosphodiesterase family member 1/3: 127935106, 127938415, 127984449.
ATP => 3',5'-Cyclic AMP. ATP <=> 3',5'-Cyclic AMP + Diphosphate (R00089, EC 4.6.1.1). Catalysed by adenylate cyclase 1: 127938175, adcy1a (127938196), 127950468, 127983864, adcy1b (128022044); adenylate cyclase 2: 127935848, adcy2a (127974531), adcy2b (127979001); adenylate cyclase 3: 127938084, 127974391, 127984289, adcy3a (128031089); adenylate cyclase 5: 127964859, 128020010; adenylate cyclase 6: 127944560, 127944783, 128011259, 128011825; adenylate cyclase 7: adcy7 (127961582), 128016846; adenylate cyclase 8: 127934466, 127938090, adcy8 (127950475), 127983755, si:ch211-132f19.7 (128031463); adenylate cyclase 9: 127943078, 127953286, 127955411, adcy9a (127988423).
3',5'-Cyclic AMP => AMP. 3',5'-Cyclic AMP + H2O <=> AMP (R00191, EC 3.1.4.17, 3.1.4.53). Catalysed by cAMP-specific phosphodiesterase 4: pde4bb (127950689), pde4ca (127951366), 127952720, 127953304, pde4ba (127959231), 127963597, 127966884, 127967750, 128015614, 128018827, 128020821, 128022539, 128025380, 128028838; cGMP-inhibited 3',5'-cyclic phosphodiesterase B: 127961446, 128017037; dual 3',5'-cyclic-AMP and -GMP phosphodiesterase 11: pde11a (127964428), 127975168, 128019574, 128030232; calcium/calmodulin-dependent 3',5'-cyclic nucleotide phosphodiesterase: 127936205, 127945815, 127951608, 127965203, pde1ca (128013266), 128020125; cGMP-dependent 3',5'-cyclic phosphodiesterase: 127973129, 127974764, 128029101; high affinity cAMP-specific 3',5'-cyclic phosphodiesterase 7: 127945990, 128012829; high affinity cAMP-specific and IBMX-insensitive 3',5'-cyclic phosphodiesterase 8: 127933984, 127941805, 127977335, 127985706; cAMP and cAMP-inhibited cGMP 3',5'-cyclic phosphodiesterase 10: pde10a (127970287), 128026670; cGMP-inhibited 3',5'-cyclic phosphodiesterase A: 127956222, pde3a (127978919).
GMP => IMP. IMP + Ammonia + NADP+ <=> GMP + NADPH + H+ (R01134, EC 1.7.1.7). Catalysed by GMP reductase: gmpr2 (127961541), gmpr (127978580), 128017131.
Guanine => GMP. GMP + Diphosphate <=> Guanine + 5-Phospho-alpha-D-ribose 1-diphosphate (R01229, EC 2.4.2.8). Catalysed by hypoxanthine phosphoribosyltransferase: hprt1l, 127971323, 128013716, 128027262.
GDP => GMP. GDP + H2O <=> GMP + Orthophosphate (R00328, EC 3.6.1.5, 3.6.1.6). Catalysed by apyrase: 127959509, 127969316, 127975029, 128015796, 128025370, 128030945; ectonucleoside triphosphate diphosphohydrolase 5/6: entpd6 (127975885), 127976699, 128031503, 128031660; soluble calcium-activated nucleotidase 1: 127934345, 127944612, cant1a (127953150), cant1b (127967899), 128021948; ectonucleoside triphosphate diphosphohydrolase 4: entpd4 (127962841), 128018235.
dGTP => dGMP. dGTP + H2O <=> dGMP + Diphosphate (R01855, EC 3.6.1.-). Catalysed by XTP/dITP diphosphohydrolase: 127938939, 127983928.
dGMP <=> Deoxyguanosine. dGMP + H2O <=> Deoxyguanosine + Orthophosphate (R01968, EC 3.1.3.5, 3.1.3.89). Catalysed by 5'-nucleotidase: 127935001, 127938969, 127947279, nt5c2b, 127966730, 127969367, 127970078, nt5c1ba, 127975995, nt5c1aa, 127983727, 128015843, 128021351, nt5c2a, 128026787; 5'-deoxynucleotidase: 127938245, hddc2; 5'-nucleotidase: 127938314, 127984102.
Deoxyguanosine <=> dGMP. ATP + Deoxyguanosine <=> ADP + dGMP (R01967, EC 2.7.1.113). Catalysed by deoxycitidine/deoxyadenosine/deoxyguanosine kinase: 127941400, 127941402, 127985390, dck; deoxyguanosine kinase: dguok (127957228).
dGMP <=> dGDP. ATP + dGMP <=> ADP + dGDP (R02090, EC 2.7.4.8). Catalysed by guanylate kinase: guk1a, guk1b, 128018802, 128024948.
N6-Succino-2-amino-2'-deoxyadenylate => dZMP. N6-Succino-2-amino-2'-deoxyadenylate <=> dZMP + Fumarate (R12851, EC 4.3.2.2). Catalysed by adenylosuccinate lyase: 127946227, adsl.
dZMP => dZDP. dZMP + ATP <=> dZDP + ADP (R12852, EC 2.7.4.8). Catalysed by guanylate kinase: guk1a, guk1b, 128018802, 128024948.
dZDP => dZTP. dZDP + ATP <=> dZTP + ADP (R12853, EC 2.7.4.6). Catalysed by nucleoside-diphosphate kinase: 127934901, 127938066, 127947691, nme4, nme3, 127955031, 127969159, nme6, 128015587, 128025218.
Deoxyguanosine <=> Guanine. Deoxyguanosine + Orthophosphate <=> Guanine + 2-Deoxy-D-ribose 1-phosphate (R01969, EC 2.4.2.1). Catalysed by purine-nucleoside phosphorylase: 127934743, 127938409, pnp5b, 127961296, pnp4a, pnp4b, 127976995, 128017428, 128030487.
GTP => GDP. GTP + H2O <=> GDP + Orthophosphate (R00335, EC 3.6.1.5). Catalysed by apyrase: 127959509, 127969316, 127975029, 128015796, 128025370, 128030945.
GTP => GMP. GTP + H2O <=> GMP + Diphosphate (R00426, EC 3.6.1.9). Catalysed by ectonucleotide pyrophosphatase/phosphodiesterase family member 1/3: 127935106, 127938415, 127984449.
Guanosine 3'-diphosphate 5'-triphosphate <=> Guanosine 3',5'-bis(diphosphate). Guanosine 3'-diphosphate 5'-triphosphate + H2O <=> Guanosine 3',5'-bis(diphosphate) + Orthophosphate (R03409, EC 3.6.1.11). Catalysed by exopolyphosphatase: prune1 (127974987), 128030482.
Guanosine 3',5'-bis(diphosphate) <=> GDP. Guanosine 3',5'-bis(diphosphate) + H2O <=> GDP + Diphosphate (R00336, EC 3.1.7.2). Catalysed by guanosine-3',5'-bis(diphosphate) 3'-pyrophosphohydrolase: 128017769.
GTP => 3',5'-Cyclic GMP. GTP <=> 3',5'-Cyclic GMP + Diphosphate (R00434, EC 4.6.1.1, 4.6.1.2). Catalysed by adenylate cyclase 1: 127938175, adcy1a, 127950468, 127983864, adcy1b; adenylate cyclase 2: 127935848, adcy2a, adcy2b; adenylate cyclase 3: 127938084, 127974391, 127984289, adcy3a; adenylate cyclase 5: 127964859, 128020010; adenylate cyclase 6: 127944560, 127944783, 128011259, 128011825; adenylate cyclase 7: adcy7, 128016846; adenylate cyclase 8: 127934466, 127938090, adcy8, 127983755, si:ch211-132f19.7; adenylate cyclase 9: 127943078, 127953286, 127955411, adcy9a; guanylate cyclase soluble subunit alpha: 127948466, 127952338, 127973181, 128029077; guanylate cyclase soluble subunit beta: 127934425, 127949598, 127952187, gucy1b2 (127967953), 127973080; heat-stable enterotoxin receptor: gucy2ca (127952511), gucy2cb (127969282); guanylate cyclase 2D/E: 127957078, 127986910, gucy2d (128003861); guanylate cyclase 2F: 127961486, gucy2f (127972198), 128017729, 128028614; atrial natriuretic peptide receptor 1: 127935413, npr1b (127974712), npr1a (127979133), 128030617; atrial natriuretic peptide receptor 2: 127944352, 127958866, 127986885, 127993367; guanylate cyclase 2G: 127969420, gucy2g (128025654).
3',5'-Cyclic GMP => GMP. 3',5'-Cyclic GMP + H2O <=> GMP (R01234, EC 3.1.4.17, 3.1.4.35). Catalysed by rod cGMP-specific 3',5'-cyclic phosphodiesterase subunit alpha: pde6a (128027009); cGMP-inhibited 3',5'-cyclic phosphodiesterase B: 127961446, 128017037; dual 3',5'-cyclic-AMP and -GMP phosphodiesterase 11: pde11a, 127975168, 128019574, 128030232; calcium/calmodulin-dependent 3',5'-cyclic nucleotide phosphodiesterase: 127936205, 127945815, 127951608, 127965203, pde1ca, 128020125; rod cGMP-specific 3',5'-cyclic phosphodiesterase subunit beta: 127941832, 127986652; cone cGMP-specific 3',5'-cyclic phosphodiesterase subunit alpha': 127969406, pde6c (128025024); retinal rod rhodopsin-sensitive cGMP 3',5'-cyclic phosphodiesterase subunit delta: 127959146, 128015596; retinal rod rhodopsin-sensitive cGMP 3',5'-cyclic phosphodiesterase subunit gamma: pde6ga (127952428), pde6gb (127968934); retinal cone rhodopsin-sensitive cGMP 3',5'-cyclic phosphodiesterase subunit gamma: 127952222, pde6hb (127956512), 128015308; high affinity cGMP-specific 3',5'-cyclic phosphodiesterase 9: 127958633, 127965029, 127965486, pde9ac (127972783), 127995104, 128019367, 128019505; cGMP-specific 3',5'-cyclic phosphodiesterase: 127939331, 127943427, pde5aa (127948969), pde5ab (127961194), 128011812, 128016584; cGMP-dependent 3',5'-cyclic phosphodiesterase: 127973129, 127974764, 128029101; cAMP and cAMP-inhibited cGMP 3',5'-cyclic phosphodiesterase 10: pde10a, 128026670; cGMP-inhibited 3',5'-cyclic phosphodiesterase A: 127956222, pde3a.
GTP => P1,P4-Bis(5'-guanosyl) tetraphosphate. P1,P4-Bis(5'-guanosyl) tetraphosphate + H2O <=> GTP + GMP (R01232, EC 3.6.1.17). Catalysed by bis(5'-nucleosidyl)-tetraphosphatase: nudt2.
P1,P3-Bis(5'-adenosyl) triphosphate => ADP. P1,P3-Bis(5'-adenosyl) triphosphate + H2O <=> ADP + AMP (R00187, EC 3.6.1.29). Catalysed by bis(5'-adenosyl)-triphosphatase: fhit (127968214), 128022842; ectonucleotide pyrophosphatase/phosphodiesterase family member 4: 127933458, 127976155.
ITP => IDP. ITP + H2O <=> IDP + Orthophosphate (R00719, EC 3.6.1.5). Catalysed by apyrase: 127959509, 127969316, 127975029, 128015796, 128025370, 128030945.
IDP <=> ITP. ATP + IDP <=> ADP + ITP (R00722, EC 2.7.4.6). Catalysed by nucleoside-diphosphate kinase: 127934901, 127938066, 127947691, nme4, nme3, 127955031, 127969159, nme6, 128015587, 128025218; adenylate/nucleoside-diphosphate kinase: ak9.
ITP => IMP. ITP + H2O <=> IMP + Diphosphate (R00720, EC 3.6.1.66). Catalysed by XTP/dITP diphosphohydrolase: 127938939, 127983928.
IDP => IMP. IDP + H2O <=> IMP + Orthophosphate (R00961, EC 3.6.1.5, 3.6.1.6, 3.6.1.64). Catalysed by apyrase: 127959509, 127969316, 127975029, 128015796, 128025370, 128030945; ectonucleoside triphosphate diphosphohydrolase 5/6: entpd6, 127976699, 128031503, 128031660; soluble calcium-activated nucleotidase 1: 127934345, 127944612, cant1a, cant1b, 128021948; ectonucleoside triphosphate diphosphohydrolase 4: entpd4, 128018235; U8 snoRNA-decapping enzyme: 127944396, 128011039.
ADP-ribose => D-Ribose 5-phosphate. ADP-ribose + H2O <=> AMP + D-Ribose 5-phosphate (R01054, EC 3.6.1.13, 3.6.1.53). Catalysed by manganese-dependent ADP-ribose/CDP-alcohol diphosphatase: adprm (127969397); ADP-ribose diphosphatase / 8-oxo-dGDP phosphatase / ADP-D-ribose pyrophosphorylase: nudt5 (127956934); ADP-ribose diphosphatase: nudt9 (127948465), 127952067.
alpha-D-Ribose 1-phosphate <=> D-Ribose 5-phosphate (R01057, EC 5.4.2.2, 5.4.2.7). Catalysed by phosphoglucomutase: 127960166, 128015626, 128025472; phosphoglucomutase / phosphopentomutase: 127948819, 127965111.
P1,P4-Bis(5'-xanthosyl) tetraphosphate => XTP. P1,P4-Bis(5'-xanthosyl) tetraphosphate + H2O <=> XTP + Xanthosine 5'-phosphate (R02805, EC 3.6.1.17). Catalysed by bis(5'-nucleosidyl)-tetraphosphatase: nudt2.
XTP => Xanthosine 5'-phosphate. XTP + H2O <=> Xanthosine 5'-phosphate + Diphosphate (R02720, EC 3.6.1.66). Catalysed by XTP/dITP diphosphohydrolase: 127938939, 127983928.
dIDP <=> dITP. ATP + dIDP <=> ADP + dITP (R03530, EC 2.7.4.6). Catalysed by nucleoside-diphosphate kinase: 127934901, 127938066, 127947691, nme4, nme3, 127955031, 127969159, nme6, 128015587, 128025218; adenylate/nucleoside-diphosphate kinase: ak9.
dITP => 2'-Deoxyinosine 5'-phosphate. dITP + H2O <=> 2'-Deoxyinosine 5'-phosphate + Diphosphate (R03531, EC 3.6.1.66). Catalysed by XTP/dITP diphosphohydrolase: 127938939, 127983928.
dIDP => 2'-Deoxyinosine 5'-phosphate. dIDP + H2O <=> 2'-Deoxyinosine 5'-phosphate + Orthophosphate (R10235, EC 3.6.1.64). Catalysed by U8 snoRNA-decapping enzyme: 127944396, 128011039.
Sulfate => Adenylyl sulfate. ATP + Sulfate <=> Diphosphate + Adenylyl sulfate (R00529, EC 2.7.7.4). Catalysed by 3'-phosphoadenosine 5'-phosphosulfate synthase: 127933519, 127949281, papss2b (127969186), 127976278, 128017594, 128025111.
Adenylyl sulfate => 3'-Phosphoadenylyl sulfate. ATP + Adenylyl sulfate <=> ADP + 3'-Phosphoadenylyl sulfate (R00509, EC 2.7.1.25). Catalysed by 3'-phosphoadenosine 5'-phosphosulfate synthase: 127933519, 127949281, papss2b, 127976278, 128017594, 128025111.

Compounds on the reference map, across all species
ATP; ADP; CO2; Ammonia; AMP; GDP; Glycine; DNA; GTP; RNA; Glyoxylate; 3'-Phosphoadenylyl sulfate; Adenosine 3',5'-bisphosphate; Sulfate; L-Glutamine; ITP; Urea; IDP; D-Ribose 5-phosphate; 5-Phospho-alpha-D-ribose 1-diphosphate; IMP; dATP; GMP; Adenine; Carbamoyl phosphate; dADP; Oxalate; Adenosine; Adenylyl sulfate; Guanine; Hypoxanthine; dGTP; HCO3-; Inosine; ADP-ribose; Deoxyguanosine; dAMP; dGDP; dGMP; Urate; Xanthine; Guanosine; Allantoate; Deoxyadenosine; 3',5'-Cyclic AMP; (S)-Ureidoglycolate; alpha-D-Ribose 1-phosphate; Xanthosine 5'-phosphate; XTP; Oxalureate; 3',5'-Cyclic GMP; Guanosine 3',5'-bis(diphosphate); P1,P4-Bis(5'-adenosyl)tetraphosphate; P1,P4-Bis(5'-guanosyl) tetraphosphate; dIDP; dITP; 3'-AMP; Oxamate; Xanthosine; (S)-Ureidoglycine; (R)(-)-Allantoin; (S)-Allantoin; 2',3'-Cyclic AMP; N-Formiminoglycine; 5-Phosphoribosylamine; Aminoimidazole ribotide; Adenosine tetraphosphate; Inosine 5'-tetraphosphate; N6-(1,2-Dicarboxyethyl)-AMP; 5'-Phosphoribosylglycinamide; 5-Amino-4-imidazolecarboxyamide; 5'-Phosphoribosyl-N-formylglycinamide; P1,P4-Bis(5'-xanthosyl) tetraphosphate; Guanosine 3'-diphosphate 5'-triphosphate; 2-(Formamido)-N1-(5'-phosphoribosyl)acetamidine; 1-(5'-Phosphoribosyl)-5-amino-4-imidazolecarboxamide; 1-(5'-Phosphoribosyl)-5-formamido-4-imidazolecarboxamide; 1-(5-Phospho-D-ribosyl)-5-amino-4-imidazolecarboxylate; 1-(5'-Phosphoribosyl)-5-amino-4-(N-succinocarboxamide)-imidazole; 5-Aminoimidazole; Deoxyinosine; Urate-3-ribonucleoside; 5-Ureido-4-imidazole carboxylate; 5-Amino-4-imidazole carboxylate; Acetyl adenylate; Guanosine 3'-phosphate; 2',3'-Cyclic GMP; Imidazolone; 2'-Deoxyinosine 5'-phosphate; P1,P3-Bis(5'-adenosyl) triphosphate; 5'-Benzoylphosphoadenosine; 5'-Butyrylphosphoinosine; 5-Hydroxyisourate; 5-Hydroxy-2-oxo-4-ureido-2,5-dihydro-1H-imidazole-5-carboxylate; 5-Carboxyamino-1-(5-phospho-D-ribosyl)imidazole; N6-Succino-2-amino-2'-deoxyadenylate; dZMP; dZDP; dZTP; 8-Hydroxyadenine; 2,8-Dihydroxyadenine

Modules complete in this genome
De novo purine biosynthesis, PRPP + glutamine => IMP (M00048)
Adenine ribonucleotide biosynthesis, IMP => ADP,ATP (M00049)
Guanine ribonucleotide biosynthesis, IMP => GDP,GTP (M00050)
Deoxyribonucleotide biosynthesis, ADP/GDP/CDP/UDP => dATP/dGTP/dCTP/dUTP (M00053)
PRPP biosynthesis, ribose-5P => PRPP (M00005)
Purine degradation, xanthine => urea (M00546)
Guanine ribonucleotide degradation, GMP => Urate (M00959)
Adenine ribonucleotide degradation, AMP => Urate (M00958)

Related pathways
Pentose phosphate pathway; Arginine biosynthesis; Alanine, aspartate and glutamate metabolism; Glycine, serine and threonine metabolism; Histidine metabolism; Glyoxylate and dicarboxylate metabolism; Thiamine metabolism; Riboflavin metabolism; Folate biosynthesis
